EMBL GEMs Chlamydophila caviae GPIC: Folate Metabolism
Organism: Chlamydophila caviae GPIC
7 reactions and 2 genes.
The model file names no subsystems; reactions are grouped by the subsystem or pathway that their identifiers have in BiGG, VMH, KEGG or MetaCyc, so a group may be only a fragment of its pathway.

reaction | equation | compartment | EC | gene rule | PMID
Formate-tetrahydrofolate ligase | ATP + Formate + 5,6,7,8-Tetrahydrofolate → 10-Formyltetrahydrofolate + ADP + Phosphate | cytosol | 6.3.4.3 | - | -
Methenyltetrahydrofolate cyclohydrolase | H2O + 5,10-Methenyltetrahydrofolate ⇌ 10-Formyltetrahydrofolate + H+ | cytosol | 3.5.4.9 | WP_011006410.1 | -
Glycolaldehyde dehydrogenase | Glycolaldehyde + H2O + NAD+ → Glycolate + 2 H+ + NADH | cytosol | 1.2.1.21 | - | -
Methylenetetrahydrofolate dehydrogenase (NADP) | 5,10-Methylenetetrahydrofolate + NADP+ ⇌ 5,10-Methenyltetrahydrofolate + NADPH | cytosol | 1.5.1.5 | WP_011006410.1 | -
Methylenetetrahydrofolate dehydrogenase  NAD | 5,10-Methylenetetrahydrofolate + NAD+ → 5,10-Methenyltetrahydrofolate + NADH | cytosol | 1.5.1.15 | WP_011006410.1 | -
Dihydrofolate reductase | 7,8-Dihydrofolate + NADP+ ⇌ NADPH + Folate | cytosol | - | WP_011006950.1 | -
Folate reductase | NADPH + Folate → 7,8-Dihydrofolate + NADP+ | cytosol | 1.5.1.3 | - | -